MapMan bin: Chromatin organisation > post-translational histone modification > histone lysine methylation > class-I histone methyltransferase activities > PRC2 histone methylation complex > associated protein factors
Species: Acer truncatum
Database: MapMan bin assignment (PLAZA 5.0)
Identifier: 12.3.3.2.1.2
Parent bin: Chromatin organisation > post-translational histone modification > histone lysine methylation > class-I histone methyltransferase activities > PRC2 histone methylation complex
Child terms with annotated genes: Chromatin organisation > post-translational histone modification > histone lysine methylation > class-I histone methyltransferase activities > PRC2 histone methylation complex > associated protein factors > PRC2-recruiting factor (TRB) (1); Chromatin organisation > post-translational histone modification > histone lysine methylation > class-I histone methyltransferase activities > PRC2 histone methylation complex > associated protein factors > PRC2-VRN-interacting factor (VIN3/VEL) (3); Chromatin organisation > post-translational histone modification > histone lysine methylation > class-I histone methyltransferase activities > PRC2 histone methylation complex > associated protein factors > chromatin-silencing modulator (BLI) (1); Chromatin organisation > post-translational histone modification > histone lysine methylation > class-I histone methyltransferase activities > PRC2 histone methylation complex > associated protein factors > chromatin-silencing modulator (ALP1) (1); Chromatin organisation > post-translational histone modification > histone lysine methylation > class-I histone methyltransferase activities > PRC2 histone methylation complex > associated protein factors > chromatin-silencing modulator (ALP2) (1); Chromatin organisation > post-translational histone modification > histone lysine methylation > class-I histone methyltransferase activities > PRC2 histone methylation complex > associated protein factors > histone H3 methylation reader (PWO) (2); Chromatin organisation > post-translational histone modification > histone lysine methylation > class-I histone methyltransferase activities > PRC2 histone methylation complex > associated protein factors > histone H3 demethylase (ICU11/CP) (2)

Chromatin organisation > post-translational histone modification > histone lysine methylation > class-I histone methyltransferase activities > PRC2 histone methylation complex > associated protein factors > PRC2-recruiting factor (TRB) (1):
- Atru.chr5.2331

Chromatin organisation > post-translational histone modification > histone lysine methylation > class-I histone methyltransferase activities > PRC2 histone methylation complex > associated protein factors > PRC2-VRN-interacting factor (VIN3/VEL) (3):
Atru.chr13.1003, Atru.chr7.1305, Atru.chr7.597

Chromatin organisation > post-translational histone modification > histone lysine methylation > class-I histone methyltransferase activities > PRC2 histone methylation complex > associated protein factors > chromatin-silencing modulator (BLI) (1):
- Atru.chr4.1847

Chromatin organisation > post-translational histone modification > histone lysine methylation > class-I histone methyltransferase activities > PRC2 histone methylation complex > associated protein factors > chromatin-silencing modulator (ALP1) (1):
Atru.chr5.1497

Chromatin organisation > post-translational histone modification > histone lysine methylation > class-I histone methyltransferase activities > PRC2 histone methylation complex > associated protein factors > chromatin-silencing modulator (ALP2) (1):
- Atru.chr12.2426

Chromatin organisation > post-translational histone modification > histone lysine methylation > class-I histone methyltransferase activities > PRC2 histone methylation complex > associated protein factors > histone H3 methylation reader (PWO) (2):
Atru.chr1.3627 Atru.chr12.2007

Chromatin organisation > post-translational histone modification > histone lysine methylation > class-I histone methyltransferase activities > PRC2 histone methylation complex > associated protein factors > histone H3 demethylase (ICU11/CP) (2):
Atru.chr11.321, Atru.chr9.930
